# Csa05g089590 targets

Organism: Camelina sativa
Source: PlantRegMap
Method: promoter motif matches that lie in conserved elements or pass the FunTFBS conservation filter

Targets with a functional binding site (FunTFBS) (125):
Csa01g001650 Csa01g007740 Csa01g012680 Csa01g020510 Csa02g019940 Csa02g033720 Csa02g047730 Csa02g047740 Csa02g051860 Csa02g058410 Csa02g070620 Csa03g010060 Csa03g012720 Csa03g018940 Csa03g018950 Csa03g021090 Csa03g022630 Csa03g022950 Csa03g026950 Csa03g030280 Csa03g037360 Csa03g053840 Csa04g039410 Csa04g053880 Csa04g060750
Csa05g007310 Csa05g020650 Csa05g034270 Csa05g063400 Csa05g067300 Csa05g079910 Csa05g084890 Csa05g084900 Csa05g091660 Csa05g094770 Csa05g094780 Csa06g027840 Csa06g043330 Csa06g049330 Csa06g052770 Csa07g005450 Csa07g023340 Csa07g026040 Csa07g027930 Csa07g062330 Csa08g004690 Csa08g043770 Csa09g023040 Csa10g004280 Csa10g004380
Csa10g009600 Csa10g018860 Csa10g027300 Csa10g029170 Csa10g032850 Csa11g001800 Csa11g004900 Csa11g007610 Csa11g020580 Csa11g030600 Csa11g033440 Csa11g053430 Csa11g077040 Csa11g090670 Csa11g100440 Csa11g103800 Csa12g002960 Csa12g004520 Csa12g004640 Csa12g030210 Csa12g045530 Csa12g051650 Csa12g060220 Csa12g061470 Csa12g084100
Csa13g017610 Csa13g020300 Csa13g020310 Csa13g022470 Csa13g048710 Csa13g055700 Csa14g004960 Csa14g008070 Csa14g010770 Csa14g018280 Csa14g021550 Csa14g027520 Csa14g030310 Csa14g037770 Csa14g043030 Csa15g002020 Csa15g006350 Csa15g008360 Csa15g009920 Csa15g015420 Csa15g026740 Csa15g041870 Csa16g006250 Csa16g015170 Csa16g026850
Csa16g052190 Csa17g010100 Csa17g012840 Csa17g013410 Csa17g020700 Csa17g024920 Csa17g025040 Csa17g030150 Csa17g035730 Csa17g055470 Csa17g063580 Csa17g070630 Csa17g098500 Csa17g099020 Csa18g023090 Csa18g023100 Csa18g025440 Csa18g028300 Csa19g007470 Csa19g010390 Csa19g015740 Csa19g024960 Csa20g018140 Csa20g021320 Csa20g055310
